Amino sugar and nucleotide sugar metabolism in Tetzosporium hominis
Subsystem of 2020506.3 (emmamglass/ProbioticsAndWomensHealth), a genome-scale metabolic model of Tetzosporium hominis. It holds 16 reactions and 18 genes.
The model file names no subsystems; reactions are grouped by the subsystem or pathway that their identifiers have in BiGG, VMH, KEGG or MetaCyc, so a group may be only a fragment of its pathway.
Gene identifiers with a prefix, such as bst:GYO_0433, appear to be sequence matches in KEGG and can belong to other species.

1. Protein-N(pai)-phosphohistidine:sugar N(pai)-phosphotransferase (rxn15352_c), EC 2.7.1.69
   beta-D-Glucosamine + Protein N-pros-phosphohistidine <=> D-Glucosamine phosphate + Protein histidine  (cytosol)
   Genes: bst:GYO_0433

2. Phosphoglucosamine Mutase (rxn32450_c), EC 5.4.2.10
   D-Glucosamine phosphate <=> D-Glucosamine1-phosphate  (cytosol)
   Genes: psyo:PB01_19555

3. Glucosamine-1-Phosphate N-Acetyltransferase (rxn30020_c), EC 2.3.1.157
   D-Glucosamine1-phosphate + Acetyl-CoA => CoA + H+ + N-Acetyl-D-glucosamine1-phosphate  (cytosol)
   Genes: lyz:DCE79_00325

4. Udp-N-Acetylglucosamine Diphosphorylase (rxn30068_c), EC 2.7.7.23
   N-Acetyl-D-glucosamine1-phosphate + UTP <=> PPi + UDP-N-acetylglucosamine  (cytosol)
   Genes: lyz:DCE79_00325

5. UDP-N-acetyl-D-glucosamine 2-epimerase (rxn00297_c), EC 5.1.3.14
   UDP-N-acetylglucosamine <=> UDP-N-acetyl-D-mannosamine  (cytosol)
   Genes: vpk:M636_20615 or paek:D3873_02675

6. Phosphoenolpyruvate:Udp-N-Acetyl-D-Glucosamine 1-Carboxyvinyl-Transferase (rxn00461_c), EC 2.5.1.7
   UDP-N-acetylglucosamine + Phosphoenolpyruvate => UDP-N-acetylglucosamine enolpyruvate + Phosphate  (cytosol)
   Genes: psyh:D0S48_08620 or psyo:PB01_03310

7. UDP-N-acetylmuramate:NADP+ oxidoreductase (rxn02285_c), EC 1.1.1.158, 1.3.1.98
   NADP + UDP-MurNAc <=> NADPH + H+ + UDP-N-acetylglucosamine enolpyruvate  (cytosol)
   Genes: psyo:PB01_18095

8. UDP-N-acetylmuramate:NADP+ oxidoreductase (rxn02284_c), EC 1.1.1.158, 1.3.1.98
   UDP-MurNAc + NAD <=> NADH + H+ + UDP-N-acetylglucosamine enolpyruvate  (cytosol)
   Genes: psyo:PB01_18095

9. Udp-N-Acetylglucosamine Hydro-Lyase (Inverting; Udp-2-Acetamido-2,6-Dideoxy-Beta-L-Arabino-Hexos-4-Ulose-Forming) (rxn16543_c), EC 4.2.1.115
   UDP-N-acetylglucosamine => UDP-2-acetamido-2,6-dideoxy-beta-L-arabino-4-hexulose + H2O  (cytosol)
   Genes: mib:UY43_C0001G0711 or jar:G7057_08175 or llu:AKJ09_07806

10. UDP-N-acetyl-D-glucosamine 4-epimerase (rxn00295_c), EC 5.1.3.2, 5.1.3.7
   UDP-N-acetylglucosamine <=> UDP-N-acetyl-D-galactosamine  (cytosol)
   Genes: bwh:A9C19_01065

11. rxn04703 (rxn04703_c), EC 1.1.1.-
   H2O + 2 NAD + UDP-N-acetyl-D-galactosamine <=> UDP-N-acetyl-D-galactosaminuronic acid + 2 NADH + 3 H+  (cytosol)
   Genes: bwh:A9C19_01060

12. chitobiose N-acetylglucosaminohydrolase (rxn15005_c), EC 3.2.1.52
   Chitobiose + H2O <=> 2 N-Acetyl-beta-D-glucosamine  (cytosol)
   Genes: aaxa:NCTC10138_00181 or sor:SOR_1642

13. Udp-4-Deoxy-4-Formamido-L-Arabinose:Undecaprenyl-Phosphate 4-Deoxy-4-Formamido-L-Arabinosyltransferase (rxn07476_c), EC 2.4.2.-, 2.7.8.30
   UDP-L-Ara4FN + H+ + Undecaprenylphosphate <=> Undecaprenyl phosphate alpha-L-Ara4FN + UDP  (cytosol)
   Genes: hrb:Hrubri_1968

14. CDP-4-dehydro-3,6-dideoxy-D-glucose:NAD+ 3-oxydoreductase (rxn02432_c), EC 1.17.1.1
   CDP-4-dehydro-3,6-dideoxy-D-glucose + H2O + NAD <=> CDP-4-dehydro-6-deoxy-D-glucose + NADH + H+  (cytosol)
   Genes: adn:Alide_3615

15. CDP-4-dehydro-3,6-dideoxy-D-glucose:NADP+ 3-oxydoreductase (rxn02433_c), EC 1.17.1.1
   H2O + NADP + CDP-4-dehydro-3,6-dideoxy-D-glucose <=> NADPH + H+ + CDP-4-dehydro-6-deoxy-D-glucose  (cytosol)
   Genes: adn:Alide_3615

16. rxn07474 (rxn07474_c), EC 2.6.1.87, 2.6.1.92
   UDP-L-Ara4O + L-Glutamate <=> UDP-L-Ara4N + 2-Oxoglutarate  (cytosol)
   Genes: hpak:JT17_03390